Organism: Buchnera aphidicola (Anoecia oenotherae). Proteins placed by automatic annotation (unreviewed entries).

Member: ribonucleoside-diphosphate reductase (EC 1.17.4.1). Genes: D9V65_00740 (A0A4D6XXU5)
  a 2'-deoxyribonucleoside 5'-diphosphate + [thioredoxin]-disulfide + H2O = a ribonucleoside 5'-diphosphate + [thioredoxin]-dithiol [RHEA:23252]
Other members. Genes: D9V65_00735 (A0A4D6XV55)

Pathway: DNA replication (genetic information processing) in Buchnera aphidicola (Anoecia oenotherae).
